Protein translocation > peroxisome > importomer translocation system > receptor monoubiquitination system > ubiquitin ligase component Pex12
Brassica napus, MapMan bin assignment (PLAZA 5.0)

Identifier: 23.4.1.3.2
Parent bin: Protein translocation > peroxisome > importomer translocation system > receptor monoubiquitination system

Genes assigned to this bin (6):
C07p09790 C01p22380 A03p33610 C03p40810 C05p62800 A05p43040
